L-tryptophan degradation via kynurenine pathway in Oceanobacillus sojae

Class: Amino-acid degradation. Proteins placed by automatic annotation (unreviewed entries).

Sub-pathway: L-kynurenine from L-tryptophan
Step 1 of 2: tryptophan 2,3-dioxygenase (EC 1.13.11.11). Genes: kynA (OSO01_16440, A0A511ZHI7)
  L-tryptophan + O2 = N-formyl-L-kynurenine [RHEA:24536]
Step 2 of 2: arylformamidase (EC 3.5.1.9). Genes: kynB (OSO01_16450, A0A511ZHI6)
  N-formyl-L-kynurenine + H2O = L-kynurenine + formate + H(+) [RHEA:13009]
